L-isoleucine biosynthesis in Hornefia butyriciproducens

Class: Amino-acid biosynthesis. Proteins placed by automatic annotation (unreviewed entries).

Sub-pathway: L-isoleucine from 2-oxobutanoate
Step 1 of 4: acetolactate synthase (EC 2.2.1.6). Genes: ilvB (FYJ64_00755, A0A6L5Y215), ilvN (FYJ64_00750, A0A6L5Y2D4), ilvB (FYJ64_01490, A0A6L5Y2I9), ilvN (FYJ64_01485, A0A6L5Y325)
  2 pyruvate + H(+) = (2S)-2-acetolactate + CO2 [RHEA:25249]
Step 2 of 4: ketol-acid reductoisomerase (NADP(+)) (EC 1.1.1.86); ketol-acid reductoisomerase [NAD(P)(+)] (EC 1.1.1.383). Genes: ilvC (FYJ64_00745, A0A6L5Y2U7)
  (2R)-2,3-dihydroxy-3-methylbutanoate + NADP(+) = (2S)-2-acetolactate + NADPH + H(+) [RHEA:22068]
  (2R,3R)-2,3-dihydroxy-3-methylpentanoate + NADP(+) = (S)-2-ethyl-2-hydroxy-3-oxobutanoate + NADPH + H(+) [RHEA:13493]
Step 3 of 4: dihydroxy-acid dehydratase (EC 4.2.1.9). Genes: ilvD (FYJ64_00740, A0A6L5Y4Y9)
  (2R,3R)-2,3-dihydroxy-3-methylpentanoate = (S)-3-methyl-2-oxopentanoate + H2O [RHEA:27694]
  (2R)-2,3-dihydroxy-3-methylbutanoate = 3-methyl-2-oxobutanoate + H2O [RHEA:24809]
Step 4 of 4: branched-chain-amino-acid transaminase (EC 2.6.1.42). Genes: FYJ64_00315 (A0A6L5Y441)
  L-leucine + 2-oxoglutarate = 4-methyl-2-oxopentanoate + L-glutamate [RHEA:18321]
  L-valine + 2-oxoglutarate = 3-methyl-2-oxobutanoate + L-glutamate [RHEA:24813]
  L-isoleucine + 2-oxoglutarate = (S)-3-methyl-2-oxopentanoate + L-glutamate [RHEA:24801]
